# RNA biosynthesis > RNA polymerase III-dependent transcription > TFIIIc transcription factor complex

Organism: Lolium perenne
Source: MapMan bin assignment (PLAZA 5.0)

RNA biosynthesis > RNA polymerase III-dependent transcription > TFIIIc transcription factor complex > component TFC1/Tau95 (1):
V3.Lp_chr2_0G13778

RNA biosynthesis > RNA polymerase III-dependent transcription > TFIIIc transcription factor complex > component TFC2/YY1 (2):
V3.Lp_chr1_0G442, V3.Lp_chr6_0G10100

RNA biosynthesis > RNA polymerase III-dependent transcription > TFIIIc transcription factor complex > promotor-binding component TFC3 (5):
- V3.Lp_chr2_0G22462
- V3.Lp_chr2_0G22472
- V3.Lp_chr5_0G16118
- V3.Lp_chr6_0G12164
- V3.Lp_chr6_0G3064

RNA biosynthesis > RNA polymerase III-dependent transcription > TFIIIc transcription factor complex > component TFC7/Tau55 (3):
- V3.Lp_chr2_0G18258
- V3.Lp_chr5_0G492
- V3.Lp_chr5_0G496

Identifier: 15.4.4
Parent bin: RNA biosynthesis > RNA polymerase III-dependent transcription
Child terms with annotated genes: RNA biosynthesis > RNA polymerase III-dependent transcription > TFIIIc transcription factor complex > component TFC1/Tau95 (1); RNA biosynthesis > RNA polymerase III-dependent transcription > TFIIIc transcription factor complex > component TFC2/YY1 (2); RNA biosynthesis > RNA polymerase III-dependent transcription > TFIIIc transcription factor complex > promotor-binding component TFC3 (5); RNA biosynthesis > RNA polymerase III-dependent transcription > TFIIIc transcription factor complex > component TFC7/Tau55 (3)
